Organism: Anser cygnoides. Proteins placed by automatic annotation (unreviewed entries).

Member: sphingomyelin phosphodiesterase (EC 3.1.4.12). Genes: SMPD3 (A0A8B9EHY7)
  a sphingomyelin + H2O = phosphocholine + an N-acylsphing-4-enine + H(+) [RHEA:19253]
  an N-(acyl)-sphingosylphosphocholine + H2O = an N-acyl-sphingoid base + phosphocholine + H(+) [RHEA:45300]
  1-hexadecanoyl-sn-glycero-3-phosphocholine + H2O = 1-hexadecanoyl-sn-glycerol + phosphocholine + H(+) [RHEA:41119]
  1-O-octadecyl-sn-glycero-3-phosphocholine + H2O = 1-O-octadecyl-sn-glycerol + phosphocholine + H(+) [RHEA:39923]
  a sphingosylphosphocholine + H2O = a sphingoid base + phosphocholine + H(+) [RHEA:45296]
  N-(hexadecanoyl)-sphing-4-enine-1-phosphocholine + H2O = N-hexadecanoylsphing-4-enine + phosphocholine + H(+) [RHEA:45644]
  N-(tetracosanoyl)-sphing-4-enine-1-phosphocholine + H2O = N-tetracosanoyl-sphing-4-enine + phosphocholine + H(+) [RHEA:45324]
  N-(15Z-tetracosenoyl)sphing-4-enine-1-phosphocholine + H2O = N-(15Z-tetracosenoyl)-sphing-4-enine + phosphocholine + H(+) [RHEA:45320]
Member: sphingomyelin phosphodiesterase (EC 3.1.4.12). Genes: ENSACDG00005018349.1 (A0A8B9ERR1)
  a sphingomyelin + H2O = phosphocholine + an N-acylsphing-4-enine + H(+) [RHEA:19253]
  N-(hexadecanoyl)-sphing-4-enine-1-phosphocholine + H2O = N-hexadecanoylsphing-4-enine + phosphocholine + H(+) [RHEA:45644]
Member: ceramidase (EC 3.5.1.23). Genes: ENSACDG00005005744.1 (A0A8B9DIH6), ACER2 (A0A8B9DPD1), ENSACDG00005017930.1 (A0A8B9ENI7)
  an N-acylsphing-4-enine + H2O = sphing-4-enine + a fatty acid [RHEA:20856]
  N-(9Z-octadecenoyl)-sphing-4-enine + H2O = sphing-4-enine + (9Z)-octadecenoate [RHEA:41299]
  an N-acylsphinganine + H2O = sphinganine + a fatty acid [RHEA:33551]
Member. Genes: CERS6 (A0A8B9D731), CERS2 (A0A8B9DIE2), ENSACDG00005004934.1 (A0A8B9DIF7), CERS3 (A0A8B9E7D7), LOC106045005 (A0A8B9E8D7), ENSACDG00005013331.1 (A0A8B9EBJ2), ENSACDG00005018014.1 (A0A8B9EPI4)
  sphinganine + octadecanoyl-CoA = N-(octadecanoyl)-sphinganine + CoA + H(+) [RHEA:36547]
Member. Genes: ENSACDG00005007862.1 (A0A8B9DT64)
  UDP-alpha-D-xylose + an N-acylsphing-4-enine = a beta-D-xylosyl-(1<->1')-N-acylsphing-4-enine + UDP + H(+) [RHEA:70243]
  N-(9Z-octadecenoyl)-sphing-4-enine + UDP-alpha-D-xylose = beta-D-xylosyl-(1<->1')-N-(9Z-octadecenoyl)-sphing-4-enine + UDP + H(+) [RHEA:70247]
Other members. Genes: ENSACDG00005002164.1 (A0A8B9DA80), ENSACDG00005002191.1 (A0A8B9IF55)

Pathway: sphingolipid metabolism (lipid metabolism) in Anser cygnoides.
